EMBL GEMs Lactobacillus silagei JCM 19001 IWT126, a genome-scale metabolic model of Lactobacillus silagei JCM 19001 IWT126: subsystems with one or two reactions
The model file names no subsystems; reactions are grouped by the subsystem or pathway that their identifiers have in BiGG, VMH, KEGG or MetaCyc, so a group may be only a fragment of its pathway.

1. R Propane 1 2 diol dehydratase
   (R)-Propane-1,2-diol -> H2O + Propanal  (cytosol)
2. Alcohol dehydrogenase Propanal, EC 1.1.1.202
   H+ + NADH + Propanal <-> NAD+ + 1-Propanol  (cytosol)
   Genes: WP_054656308.1
Subsystem: 1 2 Propanediol Catabolism

1. 1,3-propanediol dehydrogenase, EC 1.1.1.202
   H+ + NADH + 3-Hydroxypropanal <-> NAD+ + 1,3-Propanediol  (cytosol)
   Genes: WP_054654544.1
Subsystem: Central Metabolism

1. 3-oxoadipyl-CoA thiolase, EC 2.3.1.174
   CoA + 3-Oxoadipyl-CoA -> Acetyl-CoA + Succinyl-CoA  (cytosol)
   Genes: WP_089136908.1
Subsystem: Benzoate degradation

1. [acyl-carrier-protein] phosphodiesterase, EC 3.1.4.14
   Acyl carrier protein + H2O -> Apoprotein + H+ + Pantetheine 4'-phosphate  (cytosol)
   Genes: WP_089137260.1
Subsystem: Vitamins & Cofactor Biosynthesis

1. Adenylate kinase (d form)
   DAMP + DATP <-> 2 DADP  (cytosol)
   Genes: WP_054653963.1
Subsystem: Nucleotides

1. Phosphoribosylaminoimidazole carboxylase  ATP dependent
   5-amino-1-(5-phospho-D-ribosyl)imidazole + ATP + CO2 + H2O -> 5-amino-1-(5-phospho-D-ribosyl)imidazole-4-carboxylate + ADP + 2 H+ + Phosphate  (cytosol)
   Genes: WP_054654390.1 and WP_054654392.1
Subsystem: Purine metabolism (De novo)

1. Pyruvate dehydrogenase (dihydrolipoamide dehydrogenase) reversible, EC 1.8.1.4
   NAD+ + Dihydrolipoamide -> H+ + NADH + Lipoamide  (cytosol)
   Genes: WP_089137038.1
2. Oxoglutarate dehydrogenase (lipoamide), EC 1.2.4.2
   2-Oxoglutarate + H+ + Lipoamide <-> CO2 + S Succinyldihydrolipoamide  (cytosol)
Subsystem: TCA cycle

1. Aldehyde dehydrogenase  formaldehyde  NAD, EC 1.2.1.46
   Formaldehyde + H2O + NAD+ -> Formate + 2 H+ + NADH  (cytosol)
   Genes: WP_054654612.1 or WP_054656288.1
Subsystem: Redox Metabolism

1. Anthranilate synthase 2, EC 4.1.3.27
   Chorismate + Ammonium -> Anthranilate + H+ + H2O + Pyruvate  (cytosol)
   Genes: WP_089136775.1 and WP_089136776.1
Subsystem: Phenylalanine, tyrosine and tryptophan biosynthesis

1. Arginine/ornithine antiporter
   Ornithine [cytosol] + L-Arginine [extracellular space] <-> L-Arginine [cytosol] + Ornithine [extracellular space]
   Genes: WP_089136313.1
Subsystem: ARG transport

1. Benzyl alcohol dehydrogenase, EC 1.1.1.90
   NAD+ + Benzyl alcohol <-> H+ + NADH + Benzaldehyde  (cytosol)
   Genes: WP_054653865.1
2. Benzaldehyde dehydrogenase, EC 1.2.1.29
   H2O + NAD+ + Benzaldehyde -> 2 H+ + NADH + Benzoate  (cytosol)
Subsystem: Aromatic Compound degradation

1. Celluase
   2 H2O + Cellulose (n=6 repeating units) -> 3 Cellobiose  (cytosol)
Subsystem: Cellulose Metabolism

1. CHOLINE-SULFATASE-RXN, EC 3.1.6.6
   H2O + Choline sulfate -> Choline + H+ + Sulfate  (cytosol)
Subsystem: Alternate Carbon and Nitrogen source, Amines and Polyamines Metabolism

1. D amino acid oxidase, EC 1.4.3.3
   D-Alanine + H2O + O2 -> Hydrogen peroxide + Ammonium + Pyruvate  (cytosol)
   Genes: WP_054655139.1
Subsystem: Other Amino Acid Metabolism

1. DHORD3, EC 1.3.3.1
   (S)-Dihydroorotate + Menaquinone 6 <-> Orotate + Menaquinol 6  (cytosol)
Subsystem: UTP/CTP de novo Synthesis

1. GTP cyclohydrolase II
   GTP + 3 H2O -> Formate + 2 H+ + Diphosphate + 2 5 Diamino 6 hydroxy 4 5 phosphoribosylamino pyrimidine  (cytosol)
   Genes: WP_089136406.1
2. Diaminohydroxyphosphoribosylaminopyrimidine deaminase
   H+ + H2O + 2 5 Diamino 6 hydroxy 4 5 phosphoribosylamino pyrimidine -> 5-Amino-6-(5'-phosphoribosylamino)uracil + Ammonium  (cytosol)
   Genes: WP_089136407.1
Subsystem: Riboflavin metabolism

1. Decaprenyl synthase, EC 2.5.1.91
   Farnesyl diphosphate + 7 Isopentenyl diphosphate -> 7 Diphosphate + All trans Decaprenyl diphosphate  (cytosol)
2. Undecaprenyl-diphosphate synthase
   Isopentenyl diphosphate + All trans Decaprenyl diphosphate -> Diphosphate + Undecaprenyl diphosphate  (cytosol)
   Genes: WP_054655458.1
Subsystem: Polyprenyl Metabolism

1. Fatty acid biosynthesis (n-C20:0)
   3 H+ + Malonyl-[acyl-carrier protein] + 2 NADPH + Octadecanoyl-ACP (n-C18:0ACP) -> Acyl carrier protein + CO2 + H2O + 2 NADP+ + Eicosanoyl-ACP (n-C20:0)  (cytosol)
Subsystem: Fatty acid synthesis

1. D Fructose 1 phosphate D glyceraldehyde 3 phosphate lyase, EC 4.1.2.13
   D-Fructose 1-phosphate <-> Dihydroxyacetone phosphate + D-Glyceraldehyde  (cytosol)
2. D sorbitol dehydrogenase  D fructose producing, EC 1.1.1.15
   NAD+ + D-Sorbitol -> D-Fructose + H+ + NADH  (cytosol)
   Genes: WP_089136679.1
Subsystem: Fructose and mannose metabolism

1. FmnRD dependent monooxygenase  methanesulfonate
   Methanesulfonate + O2 + Flavin mononucleotide reduced -> Formaldehyde + FMN + H+ + H2O + Sulfite  (cytosol)
Subsystem: Phosphate and sulfur

1. Galactose 1 phosphate uridylyltransferase, EC 2.7.7.64
   Alpha-D-Galactose 1-phosphate + H+ + UTP <-> Diphosphate + UDPgalactose  (cytosol)
   Genes: WP_054653633.1
2. Raffinose galactohydrolase, EC 3.2.1.22
   H2O + Raffinose -> D-Galactose + Sucrose  (cytosol)
   Genes: WP_089136266.1
Subsystem: Galactose metabolism

1. Glycine-cleavage complex, EC 1.4.4.2
   Glycine + H+ + Lipoylprotein -> CO2 + S Aminomethyldihydrolipoylprotein  (cytosol)
Subsystem: Glycine, serine and threonine metabolism

1. Glycine cleavage complex, EC 2.1.2.10
   5,6,7,8-Tetrahydrofolate + S Aminomethyldihydrolipoylprotein -> 5,10-Methylenetetrahydrofolate + Ammonium + Dihydrolipolprotein  (cytosol)
Subsystem: One carbon pool by folate

1. Glutamine synthetase, EC 6.3.1.2
   ATP + L-Glutamate + Ammonium -> ADP + L-Glutamine + H+ + Phosphate  (cytosol)
   Genes: WP_054655049.1
2. Glutamate synthase (NADPH), EC 1.4.1.13
   2-Oxoglutarate + L-Glutamine + H+ + NADPH -> 2 L-Glutamate + NADP+  (cytosol)
   Genes: WP_089136767.1 and WP_089136768.1
Subsystem: Glutamate metabolism

1. 4-aminobutyrate/glutamate antiport
   4-Aminobutanoate [cytosol] + L-Glutamate [extracellular space] <-> L-Glutamate [cytosol] + 4-Aminobutanoate [extracellular space]
   Genes: WP_089136370.1
Subsystem: Putative Transporters

1. D glutamate transport in via proton symport
   H+ [extracellular space] + D-Glutamate [extracellular space] -> D-Glutamate [cytosol] + H+ [cytosol]
Subsystem: DGLU transport

1. Glycerate kinase, EC 2.7.1.31
   ATP + (R)-Glycerate -> 3-Phospho-D-glycerate + ADP + H+  (cytosol)
   Genes: WP_089136330.1
Subsystem: Glyoxylate Metabolism

1. Glycolate oxidase, EC 1.1.3.15
   Glycolate + O2 -> Glyoxylate + Hydrogen peroxide  (cytosol)
   Genes: WP_089136288.1
2. Glycine oxidase, EC 1.4.3.19, 1.4.3.3
   Glycine + H2O + O2 -> Glyoxylate + Hydrogen peroxide + Ammonium  (cytosol)
   Genes: WP_054655139.1
Subsystem: Glyoxylate and dicarboxylate metabolism

1. Glyoxalase I; Ni-dependent, EC 4.4.1.5
   (R)-S-Lactoylglutathione <-> Reduced glutathione + Methylglyoxal  (cytosol)
Subsystem: Calvin cycle/Pentose phosphate pathway

1. Glutathione peridoxase, EC 1.11.1.9
   2 Reduced glutathione + Hydrogen peroxide -> Oxidized glutathione + 2 H2O  (cytosol)
   Genes: WP_089136663.1
Subsystem: Glutathione metabolism

1. Mannitol dehydrogenase (fructose), EC 1.1.1.67
   NAD+ + D-Mannitol -> D-Fructose + H+ + NADH  (cytosol)
   Genes: WP_089136679.1
2. Mannitol dehydrogenase, EC 1.1.1.255
   NAD+ + D-Mannitol <-> H+ + D-Mannose + NADH  (cytosol)
   Genes: WP_089136679.1
Subsystem: Mannitol Metabolism

1. NADPHQR
   H+ + NADPH + Menaquinone 6 -> NADP+ + Menaquinol 6  (cytosol)
   Genes: WP_054656332.1
Subsystem: Respiratory chain

1. NAPRTase, EC 2.4.2.11
   H+ + Nicotinate + 5-Phospho-alpha-D-ribose 1-diphosphate -> Nicotinate D-ribonucleotide + Diphosphate  (cytosol)
   Genes: WP_054654311.1 or WP_089136436.1
Subsystem: Nicotinate and nicotinamide metabolism

1. Nucleoside-triphosphatase (ATP), EC 3.6.4.9
   ATP + H2O -> ADP + H+ + Phosphate  (cytosol)
   Genes: WP_089136664.1 or WP_089136954.1 or WP_089137345.1
2. ATP maintenance requirement, EC 3.6.1.15, 3.6.1.3, 3.6.1.5
   ATP + H2O -> ADP + H+ + Phosphate  (cytosol)
   Genes: none (spontaneous)
Subsystem: Biomass and maintenance functions

1. NTRARz
   Nitrate + Reduced thioredoxin -> H2O + Nitrite + Oxidized thioredoxin  (cytosol)
   Genes: WP_054656329.1
Subsystem: Nitrite metabolism

1. Ornithine transacetylase, EC 2.3.1.35
   N2-Acetyl-L-ornithine + L-Glutamate <-> N-Acetyl-L-glutamate + Ornithine  (cytosol)
   Genes: WP_089136354.1
Subsystem: Amino Acid Metabolism

1. Propionyl-CoA carboxylase, EC 6.4.1.3
   ATP + Bicarbonate + Propanoyl-CoA -> ADP + H+ + (S)-Methylmalonyl-CoA + Phosphate  (cytosol)
Subsystem: Propanoate metabolism

1. Polyphosphate kinase
   ATP + Diphosphate -> ADP + Inorganic triphosphate  (cytosol)
   Genes: WP_089136506.1
Subsystem: Respiration

1. Pyridoxal oxidase, EC 1.4.3.5
   2 Hydrogen peroxide + Pyridoxamine -> 2 H2O + Ammonium + 0.5 O2 + Pyridoxal  (cytosol)
Subsystem: Pyridoxine Metabolism

1. Raffinose hydrolyzing enzyme, EC 3.2.1.26
   H2O + Raffinose -> D-Fructose + Melibiose  (cytosol)
   Genes: WP_054656017.1
Subsystem: Raffinose Metabolism

1. SHCHCS
   Isochorismate + Succinic semialdehyde -> 2-Succinyl-6-hydroxy-2,4-cyclohexadiene-1-carboxylate + Pyruvate  (cytosol)
Subsystem: Cofactor Metabolism

1. Sucrose phosphate synthase, EC 2.4.1.14
   D-Fructose 6-phosphate + UDPglucose -> H+ + Sucrose 6-phosphate + UDP  (cytosol)
Subsystem: Glycogen and sucrose metabolism

1. Serine-pyruvate aminotransferase, EC 2.6.1.51
   Pyruvate + L-Serine <-> L-Alanine + Hydroxypyruvate  (cytosol)
Subsystem: Alanine, aspartate and glutamate metabolism

1. Succinyl-coA reductase (NADPH), EC 1.2.1.76
   H+ + NADPH + Succinyl-CoA <-> CoA + NADP+ + Succinic semialdehyde  (cytosol)
Subsystem: Oxidoreduction of electron transfer metabolites

1. Succinate:fumarate antiporter
   Succinate [cytosol] + Fumarate [extracellular space] <-> Fumarate [cytosol] + Succinate [extracellular space]
Subsystem: FUM transport

1. Hydrogen peroxide reductase (thioredoxin), EC 1.11.1.16
   Hydrogen peroxide + Reduced thioredoxin -> 2 H2O + Oxidized thioredoxin  (cytosol)
   Genes: WP_054654062.1 and WP_054655952.1
Subsystem: Cofactor and Prosthetic Group Metabolism

1. L-allo-Threonine Aldolase, EC 4.1.2.5
   L-Allo-threonine -> Acetaldehyde + Glycine  (cytosol)
   Genes: WP_054654093.1
2. Threonine aldolase, EC 4.1.2.5
   L-Threonine -> Acetaldehyde + Glycine  (cytosol)
   Genes: WP_054654093.1 or WP_054654584.1
Subsystem: Glycine, serine, alanine, and threonine metabolism

1. Thiaminase, EC 3.5.99.2
   H2O + Thiamin -> 4-Amino-5-hydroxymethyl-2-methylpyrimidine + 4-Methyl-5-(2-hydroxyethyl)-thiazole + H+  (cytosol)
   Genes: WP_089136139.1 or WP_089136327.1
Subsystem: Thiamine metabolism

1. Tryptophan transaminase, EC 2.6.1.27
   2-Oxoglutarate + L-Tryptophan <-> L-Glutamate + Indolepyruvate  (cytosol)
   Genes: WP_089135939.1 or WP_089136876.1
Subsystem: Tryptophan metabolism

1. Thiosulfate Reductase, EC 2.8.1.3
   2 Reduced glutathione + Thiosulfate <-> Oxidized glutathione + Hydrogen sulfide + Sulfite  (cytosol)
Subsystem: Sulfur metabolism

1. UDP-N-acetyl-D-glucosamine 2-epimerase (Hydrolysis), EC 5.1.3.7
   H2O + UDP-N-acetyl-D-glucosamine -> N-Acetyl-D-mannosamine + H+ + UDP  (cytosol)
   Genes: WP_089137216.1
Subsystem: Aminosugar metabolism